Exchange and demand reactions in Corynebacterium doosanense CAU 212 DSM 45436
Subsystem of EMBL GEMs Corynebacterium doosanense CAU 212 DSM 45436, a genome-scale metabolic model of Corynebacterium doosanense CAU 212 DSM 45436. It holds 130 reactions.

Boundary reactions, extracellular space, both ways: D-Glucose; H2O; H+; 2-Phosphoglycolate; L-Leucine; 3 Hydroxyphenylacetic acid; 3-Methylbutanoic acid; L-alanine-D-glutamate-meso-2,6-diaminoheptanedioate; 4-Aminobenzoate; L-Alanine; Chloride; L-alanine-D-glutamate-meso-2,6-diaminoheptanedioate-D-alanine; L-Arabinose; 4-Aminobutanoate; Acetoacetate; Acetaldehyde; Choline; Phosphate; Acetyl-cystine-bimane; Ammonium; Adenine; L-Malate; D-Alanine; L-Glutamine; Glycine; L-Serine; L-Threonine; Cys-Gly; Maltose; Amylose (n=300 repeat units, alpha-1,4-glc); N-Acetyl-D-glucosamine(anhydrous)N-Acetylmuramic acid; Fe3+; L-Lysine; L-Aspartate; L-Phenylalanine; Arsenite; Arsenate; Potassium; L-Proline; Beta-Alanine; Cellobiose; Bimane; Butanesulfonate; Butyrate (n-C4:0); Benzoate; Calcium; Citrate; Magnesium; Mn2+; Co2+; Zinc; Succinate; Formate; CO2; Coenzyme A; Cu2+; Cu+; Cyanate; O2; L-Glutamate; Cytidine; Decanoate (n-C10:0); Dodecanoate (n-C12:0); 2-Dehydro-3-deoxy-D-gluconate; D-Serine; Ethanolamine; Ethanesulfonate; Fe2+; Enterochelin; Fe-enterobactin; Folate; D-Fructose; Fumarate; Sn-Glycero-3-phosphoethanolamine; Beta-1,3/1,4-glucan (Barley, n=6, Glc beta1->3,4 Glc); Beta-1,3/1,4-glucan (Barley, n=4, Glc beta1->3,4 Glc); Glycerol 3-phosphate; Glycine betaine; Glycolate; Glycogen (n=1500 repeat units) (glc alpha 1,4/6 glc); Guanine; Hydrogen sulfide; Protoheme; L-Histidine; 4-Hydroxyphenylacetate; Hypoxanthine; Hexanoate (n-C6:0); Taurine; Isocitrate; L-Isoleucine; Myo-Inositol; Isethionate; Laminaribiose; Maltoheptaose; Melibiose; L-Methionine; Methanesulfonate; Nitrous oxide; NMN; Nitrite; UMP; Nitrate; Nitric oxide; Undecaprenyl diphosphate galactose-rhamnose-mannose-abequose-acetyl; Octanoate (n-C8:0); (R)-Pantothenate; Propionate (n-C3:0); Phosphonate; L-Prolinylglycine; Sulfate; Urate; L-Valine; Raffinose; Spermidine; Urea; D-Ribose; Salmochelin-S4-Fe-III; Salmochelin-S4; D-Sorbitol; Sulfur; Sucrose; Sulfoacetate; Thiamin; Trehalose; Uracil; Vanillin; Vanillate.

Boundary reactions, cytosol, leaves the system: 5'-deoxyribose; Lipoate (protein bound); Siroheme.